Cysteine Metabolism in Azohydromonas australica DSM 1124
Subsystem of EMBL GEMs Azohydromonas australica DSM 1124, a genome-scale metabolic model of Azohydromonas australica DSM 1124. It holds 13 reactions and 19 genes.
The model file names no subsystems; reactions are grouped by the subsystem or pathway that their identifiers have in BiGG, VMH, KEGG or MetaCyc, so a group may be only a fragment of its pathway.

- Cys-Gly + H2O => L-Cysteine + Glycine in the cytosol. Alanyl aminopeptidase (cys-gly) (EC 3.4.13.18), encoded by WP_028997536.1 or WP_028998130.1 or WP_028998932.1.
- O-Acetyl-L-serine + Reduced thioredoxin + Thiosulfate <=> Acetate + L-Cysteine + H+ + Sulfite + Oxidized thioredoxin in the cytosol. Cysteine synthase  Thiosulfate (EC 2.5.1.47, 2.5.1.49, 4.2.99.8), encoded by WP_029000638.1.
- L-Cysteine + H2O => Hydrogen sulfide + Ammonium + Pyruvate in the cytosol. Cysteine Desulfhydrase (EC 4.4.1.8), encoded by WP_029000337.1 or WP_064736010.1.
- O-Acetyl-L-serine + Hydrogen sulfide => Acetate + L-Cysteine + H+ in the cytosol. Cysteine synthase (EC 2.5.1.65), encoded by WP_028998380.1 or WP_028999452.1 or WP_029000638.1.
- L-Cysteine => L-Alanine + Sulfur in the cytosol. Cysteine desulfurase, encoded by WP_028997536.1.
- O-Acetyl-L-serine + Hydrogen sulfide => Acetate + L-Cysteine in the cytosol. Cysteine synthase (EC 2.5.1.47, 2.5.1.65), encoded by WP_029000638.1.
- ATP + GTP + H2O + Sulfate => Adenosine 5'-phosphosulfate + GDP + Phosphate + Diphosphate in the cytosol. Sulfate adenyltransferase (EC 2.7.7.4), encoded by WP_028997301.1 or (WP_028996338.1 and WP_028997706.1).
- Adenosine 5'-phosphosulfate + ATP => ADP + H+ + 3'-Phosphoadenylyl sulfate in the cytosol. Adenylyl-sulfate kinase (EC 2.7.1.25), encoded by WP_084150556.1.
- 3'-Phosphoadenylyl sulfate + Reduced thioredoxin => 2 H+ + Adenosine 3',5'-bisphosphate + Sulfite + Oxidized thioredoxin in the cytosol. Phosphoadenylyl-sulfate reductase (thioredoxin) (EC 1.8.4.8), encoded by WP_029000423.1.
- H2O + Adenosine 3',5'-bisphosphate => AMP + Phosphate in the cytosol. 3',5'-bisphosphate nucleotidase (EC 3.1.3.7), encoded by WP_043458183.1.
- Glutaredoxin (reduced) + 3'-Phosphoadenylyl sulfate => Glutaredoxin (oxidized) + 2 H+ + Adenosine 3',5'-bisphosphate + Sulfite in the cytosol. Phosphoadenylyl-sulfate reductase (glutaredoxin) (EC 1.8.4.8), encoded by WP_028996409.1 or WP_028996459.1.
- Acetyl-CoA + L-Serine <=> O-Acetyl-L-serine + CoA in the cytosol. Serine O-acetyltransferase (EC 2.3.1.30), encoded by WP_028997564.1 or WP_051242251.1.
- O-Acetyl-L-serine + Thiosulfate => Acetate + S-Sulfo-L-cysteine in the cytosol. O-acetyl-L-serine sulfhydrylase (EC 2.5.1.47), encoded by WP_028999452.1 or WP_029000638.1 or WP_029001133.1.